KEGG_UBIQUINOL-CYTOCHROME_C_REDUCTASE_SUBUNIT_7
Populus trichocarpa, PlantGSEA

ubiquinol-cytochrome c reductase subunit 7

Genes (2):
Potri.006G250000, Potri.018G031400
